Clusters of the STRING functional association network
Organism: Escherichia coli IAI1

Mixed, incl. mRNA 5-UTR binding, and HPT domain superfamily: uvrY, sdiA, csrA, barA, csrD
OmpR/PhoB-type DNA-binding domain, and PAS fold: rstA, rstB, arcB, envZ, ompR, arcA
tRNA processing, and Protein carrier chaperone: trmC, CAR00676.1, rpmH, rnpA, yidD, trmE, gidB, gidA
Mixed, incl. Bacterial OB-fold, and ATPase inhibitor activity: yfhA, yfhG, CAQ99448.1, yfhK, ygiV, ygiW, qseB, qseC
Mixed, incl. Outer membrane protein, bacterial, and Dipeptidase: yfiL, yfiR, yfiN, yfiB, pepE
Anti-sigma factor antagonist activity, and Patatin-like phospholipase domain: yaiB, rssA, rssB, CAR01283.1, yjiD
Mixed, incl. Cellulose metabolic process, and Pore complex: leuO, CAQ97171.1, ybaY, ibrB, ibrA, ybdO, rna, ybhC, ybhB, ychP, osmB, ycjG, mpaA, hslJ, ydcL, yhhI-5, bglH_1, ydiY, fliT, sbmC, yfaZ, yfaO, yfdF, pepP, ygfB, bcsC, bcsZ, bcsB, bcsA, CAR00483.1, yhjR, bcsE, bcsF, bcsG, yiaT, mtlR, yibL, yidE, yieK, yieL, bglH, ompL, yjcP, yjcQ, yjcR, ytcA, yjcS, yjdP, yjgN, yjjQ, bglJ
Mixed, incl. Cellulose metabolic process, and Inverse autotransporter, beta-domain: leuO, CAQ97171.1, ybaY, rna, ybhC, ybhB, ychP, osmB, ycjG, mpaA, hslJ, ydcL, yhhI-5, ydiY, fliT, sbmC, yfaZ, yfaO, yfdF, pepP, ygfB, bcsC, bcsZ, bcsB, bcsA, CAR00483.1, yhjR, bcsE, bcsF, bcsG, yiaT, mtlR, yibL, yjgN, yjjQ, bglJ
Mixed, incl. Cellulose metabolic process, and MtlR-like superfamily: leuO, ybaY, rna, ybhC, ybhB, osmB, hslJ, yhhI-5, ydiY, sbmC, yfaZ, yfaO, yfdF, bcsC, bcsZ, bcsB, bcsA, CAR00483.1, yhjR, bcsE, bcsF, bcsG, mtlR, yibL, yjgN, yjjQ, bglJ
Mostly uncharacterized, incl. MtlR-like superfamily, and Cell wall modification: leuO, ybaY, rna, ybhC, ybhB, osmB, hslJ, yhhI-5, ydiY, sbmC, yfaZ, yfaO, mtlR, yibL, yjjQ, bglJ
Mixed, incl. Cell wall modification, and ATPase inhibitor activity: leuO, rna, ybhC, ybhB, hslJ, yhhI-5, sbmC, yfaO, yjjQ, bglJ
Mixed, incl. ATPase inhibitor activity, and Helix_turn_helix, Lux Regulon: leuO, hslJ, sbmC, yjjQ, bglJ
Mixed, incl. MtlR-like superfamily, and Glycine zipper 2TM domain: ybaY, osmB, ydiY, yfaZ, mtlR, yibL
Cellulose metabolic process: bcsC, bcsZ, bcsB, bcsA, CAR00483.1, yhjR
Inverse autotransporter, beta-domain, and MltA-interacting MipA: CAQ97171.1, ychP, ydcL, fliT, yiaT
Mixed, incl. Maltoporin periplasmic N-terminal extension, and Cellular response to oxygen levels: ibrB, ibrA, ybdO, bglH_1, yidE, yieK, yieL, bglH, ompL, yjcP, yjcQ, yjcR, ytcA, yjcS, yjdP
Maltoporin periplasmic N-terminal extension, and Oligogalacturonate-specific porin: bglH_1, yieK, yieL, bglH, ompL
Mixed, incl. Outer membrane efflux protein, and SCP2 sterol-binding domain superfamily: yjcP, yjcQ, yjcR, ytcA, yjcS
Type II protein secretion system complex, and Carbon utilization: hofC, hofB, ppdD, ybaV, ycaI, yghD, yghE, CAQ99918.1, CAQ99919.1, CAQ99920.1, CAQ99921.1, CAQ99922.1, epsF, epsE, epsD, yghF, yghG, pppA, yghJ, CAQ99930.1, smf, hopD, hofQ, yrfA, yrfB, yrfC, yrfD, gntX, yifB
Type II protein secretion system complex, and Type IV leader peptidase family: hofC, hofB, ppdD, ybaV, ycaI, yghD, yghE, CAQ99918.1, CAQ99919.1, CAQ99920.1, CAQ99921.1, CAQ99922.1, epsF, epsE, epsD, yghF, yghG, pppA, yghJ, CAQ99930.1, smf, hopD, gntX, yifB
Type II protein secretion system complex: yghD, yghE, CAQ99918.1, CAQ99919.1, CAQ99920.1, CAQ99921.1, CAQ99922.1, epsF, epsE, epsD, yghF
Type II protein secretion system complex: CAQ99922.1, epsF, epsE, epsD, yghF
Horizontal gene transfer, and Helix-hairpin-helix DNA-binding motif class 1: ybaV, ycaI, smf, gntX, yifB
Carbon utilization: hofQ, yrfA, yrfB, yrfC, yrfD
Mixed, incl. RNA methylation, and DUF218 domain: yaeB, yafJ, ybfF, ybiN, ycbC, smtA, ycbY, uup, pqiA, pqiB, ymbA, ycfD, hflD, ymfB, ymfC, ycgL, ydcF, yebS, yebT, yecD, yecE, yecN, yecO, yecP, ypfH, ypfI, ypfJ, yfiF, CAQ99534.1, yfiP, yqcA, truC, yqcC, yqiA, yqiB, ygjO, ygjP, ygjQ, ygjR, alx, yhhF, yhiQ, prlC, yhiR, CAR00444.1, yihE, yjfP, rsmC
Mixed, incl. RNA modification, and Alpha/Beta hydrolase fold: yaeB, yafJ, ybfF, smtA, ycbY, uup, pqiA, pqiB, ymbA, ycfD, hflD, ymfB, ymfC, ycgL, yebS, yebT, yecD, yecE, yecN, yecO, yecP, ypfH, ypfI, ypfJ, yfiF, CAQ99534.1, yfiP, yqcA, truC, yqcC, yqiA, yqiB, yihE, yjfP
Mixed, incl. tRNA wobble uridine modification, and Pseudouridine synthase activity: smtA, ycfD, hflD, ymfB, ymfC, ycgL, yecD, yecE, yecN, yecO, yecP, yqcA, truC, yqcC
Mixed, incl. Post-translational protein modification, and Pseudouridine synthase, RsuA/RluB/E/F, catalytic domain: ycfD, hflD, ymfB, ymfC, ycgL
Mixed, incl. tRNA wobble uridine modification, and tRNA (uracil) methyltransferase activity: smtA, yecD, yecE, yecN, yecO, yecP
Mixed, incl. Intermembrane transport protein PqiA-like, and Mce/MlaD: yaeB, yafJ, ybfF, ycbY, uup, pqiA, pqiB, ymbA, yebS, yebT, ypfH, ypfI, ypfJ, yqiA, yqiB, yihE, yjfP
Mixed, incl. Intermembrane transport protein PqiA-like, and Mce/MlaD: yaeB, yafJ, ycbY, uup, pqiA, pqiB, ymbA, yebS, yebT, yihE
Intermembrane transport protein PqiA-like, and Mce/MlaD: pqiA, pqiB, ymbA, yebS, yebT
rRNA modification, and tRNA processing: rluA, rlpA, ybeA, ybeB, miaB, cmk, yccW, ychF, pth, rluB, rrmA, yebU, rsuA, truA, der, yfgB, yfhQ, yfiC, rluD, truD, rumA, yggJ, yggH, yraL, rrmJ, yhbY, obgE, fmt, rsmB, yibK, CAR00834.1, yihA, yjbC, miaA, rlmB, yjgA
Mixed, incl. rRNA modification, and GTP binding domain: rluA, rlpA, ybeA, ybeB, miaB, cmk, yccW, ychF, pth, rluB, yebU, rsuA, truA, der, yfgB, rluD, truD, rumA, yggJ, yraL, rrmJ, yhbY, obgE, fmt, rsmB, CAR00834.1, yihA, yjbC, miaA, yjgA
Mixed, incl. Uncharacterised protein family UPF0227/Esterase YqiA, and Peptidase S9, prolyl oligopeptidase, catalytic domain: ybfF, ypfH, yqiA, yqiB, yjfP
Mixed, incl. Pseudouridine synthase activity, and GTP binding domain: rluA, rlpA, ybeA, ybeB, cmk, ychF, pth, rluB, rsuA, truA, der, rluD, truD, rrmJ, yhbY, obgE, CAR00834.1, yihA, yjbC, yjgA
N-methyltransferase activity, and DUF218 domain: ybiN, ycbC, ydcF, ygjO, ygjP, ygjQ, ygjR, alx, yhhF, yhiQ, prlC, yhiR, CAR00444.1, rsmC
Pseudouridine synthase activity, and OBG-type guanine nucleotide-binding (G) domain: rluA, cmk, ychF, pth, rluB, rsuA, truA, der, truD, yjbC
rRNA (adenine-N6-)-methyltransferase activity, and Peptidase M3A/M3B: ybiN, yhiQ, prlC, yhiR, CAR00444.1
Mixed, incl. OBG-type guanine nucleotide-binding (G) domain, and Pseudouridine synthase, RsuA/RluB/E/F: cmk, ychF, pth, rluB, der
